# Bacterial invasion of epithelial cells - Mauremys reevesii (Reeves's turtle)
KEGG pathway mrv05100
Organism: Mauremys reevesii (Reeves's turtle) (Eukaryotes > Animals > Reptiles > Testudines)
The steps and any description are KEGG's general ones. This genome's genes are matched to them by orthology.
Class: Human Diseases > Infectious disease: bacterial

[Interactions and regulation (reference wiring, genes placed by orthology)]
- Key: -> activation, -| inhibition, => induced expression, =| repressed expression, --- binding, -+- dissociation, ..> indirect effect, -/- lost interaction, ... state change.
- 120384549 [CDH1] -> CTNNB1
- CTNNB1 is linked to CTNNA3/CTNNA1/CTNNA2 and ARHGAP10 (relation type not given)
- ARHGAP10 -> ACTB group (ACTB, ACTG1, ACTL8, ACTBL2, LOC120373001, LOC120374144, LOC120374473)
- CBL/CBLC ubiquitinates MET
- MET phosphorylates GAB1
- GAB1 -> PIK3R2 group (PIK3R2, PIK3R1, PIK3CA, PIK3CB, PIK3CD, LOC120370714); CRKL/CRK/LOC120402850
- PIK3R2 group -> CDC42
- CDC42 -> WASL
- WASL -> ACTR2 group (ACTR2, ACTR3, ACTR3B, ARPC5, ARPC5L, ARPC4, ARPC3, ARPC1A, ARPC1B, ARPC2, LOC120369118)
- ACTR2 group -> ACTB group
- CRKL/CRK/LOC120402850 -> DOCK1
- DOCK1 -> RAC1
- RAC1 -> WASF1/WASF2
- WASF1/WASF2 -> ACTR2 group
- SRC -> HCLS1/CTTN; PTK2
- HCLS1/CTTN -> DNM3/DNM1/DNM2
- PTK2 -> BCAR1
- BCAR1 phosphorylates PXN
- PXN -> ACTB group
- FN1 -> ITGA5/ITGB1
- ITGA5/ITGB1 -> ILK
- ILK phosphorylates PXN
- ARHGEF26 -> RHOG/120372068 [RHOG]
- RHOG/120372068 [RHOG] -> ELMO1/ELMO2/ELMO3
- ELMO1/ELMO2/ELMO3 -> DOCK1
- RHOA/120388814 [RHOA] -> ACTB group
- VCL -> ACTB group

[Genes]
- PIK3CA (120371749): phosphatidylinositol 4,5-bisphosphate 3-kinase catalytic subunit alpha isoform [K00922; EC 2.7.1.153]
- PIK3CB (120371816): phosphatidylinositol 4,5-bisphosphate 3-kinase catalytic subunit beta isoform isoform X1 [K00922; EC 2.7.1.153]
- PIK3CD (120387926): phosphatidylinositol 4,5-bisphosphate 3-kinase catalytic subunit delta isoform [K00922; EC 2.7.1.153]
- DNM3 (120369837): dynamin-3 isoform X1 [K01528; EC 3.6.5.5]
- DNM1 (120386721): dynamin-1 isoform X1 [K01528; EC 3.6.5.5]
- CTNNB1 (120397749): catenin beta 1 [K02105]
- LOC120370714 (120370714): phosphatidylinositol 3-kinase regulatory subunit gamma isoform X1 [K02649]
- PIK3R2 (120391575): phosphatidylinositol 3-kinase regulatory subunit beta isoform X1 [K02649]
- PIK3R1 (120407838): phosphatidylinositol 3-kinase regulatory subunit alpha isoform X1 [K02649]
- RAC1 (120372984): ras-related C3 botulinum toxin substrate 1 isoform X1 [K04392]
- CDC42 (120387901): cell division control protein 42 homolog isoform X1 [K04393]
- CRKL (120385987): crk-like protein [K04438]
- CRK (120387321): adapter molecule crk isoform X1 [K04438]
- LOC120402850 (120402850): crk-like protein [K04438]
- 120388814: transforming protein RhoA-like [K04513]
- RHOA (120409295): transforming protein RhoA isoform X1 [K04513]
- CLTA (120408153): clathrin light chain A [K04644]
- CLTB (120371129): clathrin light chain B isoform X1 [K04645]
- CLTCL1 (120386403): clathrin heavy chain 2 isoform X1 [K04646]
- CLTC (120387141): clathrin heavy chain 1 isoform X1 [K04646]
- CBL (120375674): E3 ubiquitin-protein ligase CBL isoform X1 [K04707; EC 2.3.2.27]
- CBLC (120390287): E3 ubiquitin-protein ligase CBL-C isoform X1 [K04707; EC 2.3.2.27]
- MET (120387625): hepatocyte growth factor receptor isoform X1 [K05099; EC 2.7.10.1]
- 120384549: B-cadherin-like [K05689]
- CTNNA3 (120368695): catenin alpha-3 [K05691]
- CTNNA1 (120370402): catenin alpha-1 [K05691]
- CTNNA2 (120405926): catenin alpha-2 isoform X1 [K05691]
- ACTB (120372849): actin, cytoplasmic 1 [K05692]
- LOC120373001 (120373001): actin, cytoplasmic type 5-like [K05692]
- LOC120374144 (120374144): actin, cytoplasmic type 5 [K05692]
- LOC120374473 (120374473): actin, cytoplasmic type 5-like [K05692]
- ACTG1 (120383175): actin, cytoplasmic 2 [K05692]
- ACTL8 (120387832): actin-like protein 8 isoform X1 [K05692]
- ACTBL2 (120407736): beta-actin-like protein 2 [K05692]
- VCL (120409091): vinculin isoform X1 [K05700]
- SRC (120380485): proto-oncogene tyrosine-protein kinase Src [K05704; EC 2.7.10.2]
- FN1 (120374345): fibronectin isoform X1 [K05717]
- ITGB1 (120399576): integrin beta-1 isoform X1 [K05719]
- PTK2 (120399415): focal adhesion kinase 1 isoform X1 [K05725; EC 2.7.10.2]
- BCAR1 (120384673): breast cancer anti-estrogen resistance 1 [K05726]
- WASF2 (120389159): wiskott-Aldrich syndrome protein family member 2 [K05748]
- WASF1 (120400011): wiskott-Aldrich syndrome protein family member 1 [K05753]
- ARPC5 (120369937): actin-related protein 2/3 complex subunit 5 [K05754]
- ARPC5L (120386825): actin-related protein 2/3 complex subunit 5-like protein [K05754]
- ARPC4 (120409415): actin-related protein 2/3 complex subunit 4 [K05755]
- ARPC3 (120385999): actin-related protein 2/3 complex subunit 3 [K05756]
- ARPC1A (120373312): actin-related protein 2/3 complex subunit 1A [K05757]
- ARPC1B (120373313): actin-related protein 2/3 complex subunit 1B [K05757]
- ARPC2 (120374686): actin-related protein 2/3 complex subunit 2 isoform X1 [K05758]
- PXN (120386009): paxillin [K05760]
- HCLS1 (120395727): hematopoietic lineage cell-specific protein [K06106]
- CTTN (120404881): src substrate cortactin isoform X1 [K06106]
- ILK (120399168): integrin-linked protein kinase [K06272; EC 2.7.11.1]
- CAV1 (120395505): caveolin-1 [K06278]
- SHC1 (120390163): SHC-transforming protein 1 [K06279]
- ITGA5 (120391164): integrin alpha-5 isoform X1 [K06484]
- 120372068: rho-related GTP-binding protein RhoG-like isoform X1 [K07863]
- RHOG (120378555): rho-related GTP-binding protein RhoG [K07863]
- GAB1 (120407000): GRB2-associated-binding protein 1 [K09593]
- ELMO1 (120397485): engulfment and cell motility protein 1 [K12366]
- CAV2 (120395509): caveolin-2 [K12958]
- CAV3 (120409001): caveolin-3 [K12959]
- DOCK1 (120368568): dedicator of cytokinesis protein 1 isoform X1 [K13708]
- MAD2L2 (120387814): mitotic spindle assembly checkpoint protein MAD2B [K13728]
- ARHGAP10 (120406717): rho GTPase-activating protein 10 [K13736]
- SEPTIN1 (120403318): septin-1 [K13737]
- CD2AP (120401824): CD2-associated protein isoform X1 [K13738]
- ARHGEF26 (120372447): rho guanine nucleotide exchange factor 26 isoform X1 [K13744]
- SEPTIN3 (120373382): neuronal-specific septin-3 [K16938]
- SEPTIN12 (120373757): septin-12 isoform X1 [K16938]
- SEPTIN9 (120383188): septin-9 isoform X1 [K16938]
- SEPTIN8 (120370737): septin-8 [K16939]
- SEPTIN6 (120371752): septin-6 isoform X1 [K16939]
- SEPTIN11 (120406925): septin-11 isoform X1 [K16939]
- SEPTIN2 (120372364): septin-2 isoform X1 [K16942]
- LOC120386355 (120386355): septin-2 [K16942]
- LOC120369118 (120369118): actin-related protein 2-B-like [K17260]
- ACTR2 (120400672): actin-related protein 2 isoform X1 [K17260]
- SHC2 (120391919): SHC-transforming protein 2 [K17447]
- SHC3 (120407261): SHC-transforming protein 3 [K17448]
- SHC4 (120372994): SHC-transforming protein 4 [K17449]
- ACTR3 (120374798): actin-related protein 3 [K18584]
- ACTR3B (120398033): LOW QUALITY PROTEIN: actin-related protein 3B [K18584]
- ELMO2 (120380420): engulfment and cell motility protein 2 [K18985]
- ELMO3 (120384856): engulfment and cell motility protein 3 [K19241]
- DNM2 (120391310): dynamin-2 isoform X1 [K23484; EC 3.6.5.5]
- WASL (120388775): neural Wiskott-Aldrich syndrome protein isoform X1 [K23612]
